NAD(+) biosynthesis in Thermaerobacter subterraneus DSM 13965

Class: Cofactor biosynthesis. Proteins placed by automatic annotation (unreviewed entries).

Sub-pathway: deamido-NAD(+) from nicotinate D-ribonucleotide
Step 1 of 1: nicotinate-nucleotide adenylyltransferase (EC 2.7.7.18). Genes: nadD (ThesuDRAFT_00662, K6P1I3)
  nicotinate beta-D-ribonucleotide + ATP + H(+) = deamido-NAD(+) + diphosphate [RHEA:22860]

Sub-pathway: NAD(+) from deamido-NAD(+) (L-Gln route)
Step 1 of 1: NAD(+) synthase (glutamine-hydrolyzing) (EC 6.3.5.1). Genes: nadE (ThesuDRAFT_01935, K6QCG0)
  deamido-NAD(+) + L-glutamine + ATP + H2O = L-glutamate + AMP + diphosphate + NAD(+) + H(+) [RHEA:24384]
